Ectoine biosynthesis in Vreelandella sulfidaeris

Class: Amine and polyamine biosynthesis. Proteins placed by automatic annotation (unreviewed entries).

Sub-pathway: L-ectoine from L-aspartate 4-semialdehyde
Step 1 of 3: diaminobutyrate--2-oxoglutarate transaminase (EC 2.6.1.76). Genes: ectB (DQ400_00460, A0A365TT02)
  L-2,4-diaminobutanoate + 2-oxoglutarate = L-aspartate 4-semialdehyde + L-glutamate [RHEA:11160]
Step 2 of 3: diaminobutyrate acetyltransferase (EC 2.3.1.178). Genes: ectA (DQ400_00465, A0A365TT05)
  L-2,4-diaminobutanoate + acetyl-CoA = (2S)-4-acetamido-2-aminobutanoate + CoA + H(+) [RHEA:16901]
Step 3 of 3: ectoine synthase (EC 4.2.1.108). Genes: ectC (DQ400_00455, A0A365TTV6)
  (2S)-4-acetamido-2-aminobutanoate = L-ectoine + H2O [RHEA:17281]
